Organism: Fragaria vesca
Source: MapMan bin assignment (PLAZA 5.0)

Genes assigned to this bin (1):
- FvH4_5g32860

MapMan bin: RNA processing > pre-mRNA splicing > spliceosome-associated non-snRNP factor activities > SMU splicing factor complex > component SMU1
Identifier: 16.2.6.10.1
Parent bin: RNA processing > pre-mRNA splicing > spliceosome-associated non-snRNP factor activities > SMU splicing factor complex
